A KEGG organism pathway
Organism: Nicrophorus vespilloides (burying beetle) (Eukaryotes > Animals > Insects > Coleoptera)
Derived from the reference map by orthology, which does not show that the pathway is active here.

[Interactions and regulation (reference wiring, genes placed by orthology)]
* fj inhibits ds/108560056 [DCHS1_2].
* ds/108560056 [DCHS1_2] binds ft.
* ft indirectly inhibits dachs.
* 108569579 [CSNK1E] activates ft by phosphorylation.
* lft activates ft.
* Gug binds ft.
* 108557713 [ZDHHC14_18] indirectly activates dachs.
* fj activates ft.

[Genes]
* lft (108565335): LIX1-like protein [K16673]
* fj (108561178): extracellular serine/threonine protein kinase four-jointed [K16674]
* 108560056: protein dachsous-like [K16507]
* ds (108560057): protein dachsous [K16507]
* ft (108567652): cadherin-related tumor suppressor [K16669]
* 108569579: casein kinase I-like isoform X1 [K08960; EC 2.7.11.1]
* Gug (108561127): arginine-glutamic acid dipeptide repeats protein isoform X1 [K05628]
* 108557713: uncharacterized protein LOC108557713 isoform X1 [K16675; EC 2.3.1.225]
* 108563450: thyroid receptor-interacting protein 6 isoform X1 [K16676]
* dachs (108565409): unconventional myosin-IXa isoform X1 [K16677]
* aPKC (108557483): atypical protein kinase [K06069; EC 2.7.11.13]

Name of this pathway: Hippo signaling pathway - fly - Nicrophorus vespilloides (burying beetle)
KEGG pathway nvl04391
Class: Environmental Information Processing > Signal transduction
